One subsystem of EMBL GEMs Prochlorococcus marinus str MIT 9107, a genome-scale metabolic model of Prochlorococcus marinus str MIT 9107: 4 reactions and 3 genes.
The model file names no subsystems; reactions are grouped by the subsystem or pathway that their identifiers have in BiGG, VMH, KEGG or MetaCyc, so a group may be only a fragment of its pathway.

1. Acetate kinase, EC 2.7.2.15
   Acetate + ATP ⇌ Acetyl phosphate + ADP  (cytosol)
   Genes: WP_032514485.1

2. Phosphotransacetylase, EC 2.3.1.8
   Acetyl-CoA + Phosphate ⇌ Acetyl phosphate + CoA  (cytosol)

3. Acetyl-CoA synthetase, EC 6.2.1.1
   Acetate + ATP + CoA → Acetyl-CoA + AMP + Diphosphate  (cytosol)
   Genes: WP_032513645.1

4. (S)-Malate:(acceptor) oxidoreductase, EC 1.1.5.4
   FAD + L-Malate → FADH2 + Oxaloacetate  (cytosol)
   Genes: WP_032513323.1

Subsystem: Pyruvate metabolism